MapMan bin: RNA processing > RNA modification > histidine-tRNA maturation
Species: Erigeron canadensis
Database: MapMan bin assignment (PLAZA 5.0)
Identifier: 16.5.10
Parent bin: RNA processing > RNA modification
Child terms with annotated genes: RNA processing > RNA modification > histidine-tRNA maturation > histidine-tRNA guanylyltransferase (ICA) (1)

RNA processing > RNA modification > histidine-tRNA maturation > histidine-tRNA guanylyltransferase (ICA) (1):
- ECA234G1541
